L-arabinose degradation via L-ribulose in Pseudobutyrivibrio xylanivorans DSM 14809

Class: Carbohydrate degradation. Proteins placed by automatic annotation (unreviewed entries).

Sub-pathway: D-xylulose 5-phosphate from L-arabinose (bacterial route)
Step 1 of 3: L-arabinose isomerase (EC 5.3.1.4). Genes: araA (SAMN02745725_02340, A0A1M6IKA5)
  beta-L-arabinopyranose = L-ribulose [RHEA:14821]
